IMP biosynthesis via de novo pathway in Streptomyces echinatus

Class: Purine metabolism. Proteins placed by automatic annotation (unreviewed entries).

Sub-pathway: IMP from 5-formamido-1-(5-phospho-D-ribosyl)imidazole-4-carboxamide
Step 1 of 1: IMP cyclohydrolase (EC 3.5.4.10); phosphoribosylaminoimidazolecarboxamide formyltransferase (EC 2.1.2.3). Genes: purH (FHS34_002857, A0A7W9PTK5)
  IMP + H2O = 5-formamido-1-(5-phospho-D-ribosyl)imidazole-4-carboxamide [RHEA:18445]
  (6R)-10-formyltetrahydrofolate + 5-amino-1-(5-phospho-beta-D-ribosyl)imidazole-4-carboxamide = 5-formamido-1-(5-phospho-D-ribosyl)imidazole-4-carboxamide + (6S)-5,6,7,8-tetrahydrofolate [RHEA:22192]

Sub-pathway: N(1)-(5-phospho-D-ribosyl)glycinamide from 5-phospho-alpha-D-ribose 1-diphosphate
Step 1 of 2: amidophosphoribosyltransferase (EC 2.4.2.14). Genes: purF (FHS34_008195, A0A7W9UVD3)
  5-phospho-beta-D-ribosylamine + L-glutamate + diphosphate = 5-phospho-alpha-D-ribose 1-diphosphate + L-glutamine + H2O [RHEA:14905]
Step 2 of 2: phosphoribosylamine--glycine ligase (EC 6.3.4.13). Genes: purD (FHS34_008210, A0A7W9UVD8)
  5-phospho-beta-D-ribosylamine + glycine + ATP = N(1)-(5-phospho-beta-D-ribosyl)glycinamide + ADP + phosphate + H(+) [RHEA:17453]

Sub-pathway: N(2)-formyl-N(1)-(5-phospho-D-ribosyl)glycinamide from N(1)-(5-phospho-D-ribosyl)glycinamide (10-formyl THF route)
Step 1 of 1: phosphoribosylglycinamide formyltransferase 1 (EC 2.1.2.2). Genes: purN (FHS34_002856, A0A7W9PSY5)
  N(1)-(5-phospho-beta-D-ribosyl)glycinamide + (6R)-10-formyltetrahydrofolate = N(2)-formyl-N(1)-(5-phospho-beta-D-ribosyl)glycinamide + (6S)-5,6,7,8-tetrahydrofolate + H(+) [RHEA:15053]

Sub-pathway: 5-amino-1-(5-phospho-D-ribosyl)imidazole from N(2)-formyl-N(1)-(5-phospho-D-ribosyl)glycinamide
Step 1 of 2: phosphoribosylformylglycinamidine synthase (EC 6.3.5.3). Genes: purL (FHS34_008199, A0A7W9Q307), purS (FHS34_008201, A0A7W9Q3H7)
  N(2)-formyl-N(1)-(5-phospho-beta-D-ribosyl)glycinamide + L-glutamine + ATP + H2O = 2-formamido-N(1)-(5-O-phospho-beta-D-ribosyl)acetamidine + L-glutamate + ADP + phosphate + H(+) [RHEA:17129]
Step 1 of 2: phosphoribosylformylglycinamidine synthase (EC 6.3.5.3); glutaminase (EC 3.5.1.2). Genes: purQ (FHS34_008200, A0A7W9Q355)
  N(2)-formyl-N(1)-(5-phospho-beta-D-ribosyl)glycinamide + L-glutamine + ATP + H2O = 2-formamido-N(1)-(5-O-phospho-beta-D-ribosyl)acetamidine + L-glutamate + ADP + phosphate + H(+) [RHEA:17129]
  L-glutamine + H2O = L-glutamate + NH4(+) [RHEA:15889]
Step 2 of 2: phosphoribosylformylglycinamidine cyclo-ligase (EC 6.3.3.1). Genes: purM (FHS34_008194, A0A7W9UWH4)
  2-formamido-N(1)-(5-O-phospho-beta-D-ribosyl)acetamidine + ATP = 5-amino-1-(5-phospho-beta-D-ribosyl)imidazole + ADP + phosphate + H(+) [RHEA:23032]

Sub-pathway: 5-amino-1-(5-phospho-D-ribosyl)imidazole-4-carboxylate from 5-amino-1-(5-phospho-D-ribosyl)imidazole (N5-CAIR route)
Step 1 of 2: 5-(carboxyamino)imidazole ribonucleotide synthase (EC 6.3.4.18). Genes: purK (FHS34_003552, A0A7W9PUW3)
  5-amino-1-(5-phospho-beta-D-ribosyl)imidazole + hydrogencarbonate + ATP = 5-carboxyamino-1-(5-phospho-D-ribosyl)imidazole + ADP + phosphate + 2 H(+) [RHEA:19317]
Step 2 of 2: 5-(carboxyamino)imidazole ribonucleotide mutase (EC 5.4.99.18). Genes: purE (FHS34_003553, A0A7W9PU76)
  5-carboxyamino-1-(5-phospho-D-ribosyl)imidazole + H(+) = 5-amino-1-(5-phospho-D-ribosyl)imidazole-4-carboxylate [RHEA:13193]

Sub-pathway: 5-amino-1-(5-phospho-D-ribosyl)imidazole-4-carboxamide from 5-amino-1-(5-phospho-D-ribosyl)imidazole-4-carboxylate
Step 1 of 2: phosphoribosylaminoimidazolesuccinocarboxamide synthase (EC 6.3.2.6). Genes: purC (FHS34_008207, A0A7W9Q4K5)
  5-amino-1-(5-phospho-D-ribosyl)imidazole-4-carboxylate + L-aspartate + ATP = (2S)-2-[5-amino-1-(5-phospho-beta-D-ribosyl)imidazole-4-carboxamido]succinate + ADP + phosphate + 2 H(+) [RHEA:22628]
Step 2 of 2: adenylosuccinate lyase (EC 4.3.2.2). Genes: FHS34_001614 (A0A7W9UPA5)
  N(6)-(1,2-dicarboxyethyl)-AMP = fumarate + AMP [RHEA:16853]
  (2S)-2-[5-amino-1-(5-phospho-beta-D-ribosyl)imidazole-4-carboxamido]succinate = 5-amino-1-(5-phospho-beta-D-ribosyl)imidazole-4-carboxamide + fumarate [RHEA:23920]

Sub-pathway: formate from 10-formyl-5,6,7,8-tetrahydrofolate
Step 1 of 1: formyltetrahydrofolate deformylase (EC 3.5.1.10). Genes: purU (FHS34_003305, A0A7W9UQW9)
  (6R)-10-formyltetrahydrofolate + H2O = (6S)-5,6,7,8-tetrahydrofolate + formate + H(+) [RHEA:19833]
